Organism: Brachypodium distachyon
Source: MapMan bin assignment (PLAZA 5.0)

Genes assigned to this bin (12):
LOC100825568 LOC100838370 LOC100828660 LOC100826431 LOC100841412 LOC100823439 LOC100823134 LOC100843096 Bradi1g70500 LOC100834909 LOC100838693 LOC100828763

MapMan bin: Protein homeostasis > proteolysis > protease inhibitor activities > Cystatin protease inhibitor
Identifier: 19.4.6.5
Parent bin: Protein homeostasis > proteolysis > protease inhibitor activities
